Cell cycle organisation > organelle division > plastid division > regulatory protein (GC1/SulA)
Brachypodium distachyon, MapMan bin assignment (PLAZA 5.0)

Identifier: 13.6.1.5
Parent bin: Cell cycle organisation > organelle division > plastid division

Genes assigned to this bin (1):
- LOC100837690 (epimerase family protein SDR39U1 homolog, chloroplastic)
